L-methionine salvage cycle II (plants)

Organism: Zea mays B73
Source: MaizeGDB_E2P2_B73 E2P2 pathway table (computationally predicted pathway/genome database)

Identifier: PWY-7270
Synonyms: 5'-methylthioadenosine cycle; superpathway of L-methionine recycling (plants); MTA cycle; Yang cycle
Pathway class: L-methionine Salvage
Sub-pathways: S-methyl-5-thio-α-D-ribose 1-phosphate degradation I; S-methyl-5'-thioadenosine degradation I; S-adenosyl-L-methionine biosynthesis
Linked pathways: S-adenosyl-L-methionine -> spermidine biosynthesis I -> spermine biosynthesis; 1-aminocyclopropane-1-carboxylate -> ethylene biosynthesis I (plants)
Evidence in the reference record: experimental
References: PMID 19946895, 20345605

Summary (from the reference record of this pathway):
The biosynthesis of several important metabolites involves the consumption of L-methionine through the utilization of S-adenosyl-L-methionine (SAM), in a reaction that releases S-methyl-5'-thioadenosine (MTA). These metabilites include polyamines (see spermine biosynthesis, spermidine biosynthesis I and aminopropylcadaverine biosynthesis), ethene (see ethylene biosynthesis I (plants)), and bacterial auto-inducers (see autoinducer AI-1 biosynthesis). S-methyl-5'-thioadenosine is a strong inhibitor of polyamine biosynthesis and transmethylation reactions, and its concentration is tightly regulated through the methionine salvage cycle, where MTA is recycled through a series of reactions back to L-methionine. The methionine salvage pathway, also called the Yang cycle, is present with some variations in all types of organisms [PMID 19946895] (Escherichia coli is a notorious exception). It has been partially characterized from a number of organisms, including bacteria [PMID 8227039, 7852397, 8694776, 9880484, 11371200], plants, yeast [PMID 3906034], protozoal parasites [PMID 8585735, 11443076] and rat [PMID 7007366, 7068632, 7852397]. The pathway was best studied in the Gram-negative bacterium Klebsiella pneumoniae. While most of the pathway is conserved among all organisms, several variants exist that differ in the initial steps of the pathway, between S-methyl-5'-thioadenosine (MTA) and 5-methylthioribulose 1-phosphate (MTRP). These variants, describing bacteria and plants, higher eukaryotes, and protozoa, are described by several pathways under S-methyl-5'-thioadenosine Degradation. This metabolic differences in the early steps of the methionine salvage pathway are being exploited for developing new drugs targeted against pathogenic microorganisms [PMID 2854458, 2153115, 1929327]. Several variants of the methionine salvage cycle are available in MetaCyc. The pathway shown here operates in plants and includes a reaction leading to ethene biosynthesis. About This Pathway The pathway shown here depicts the formation of MTA by the production of ethene, although MTA is also formed during the biosynthesis of other compounds, such polyamines (as described in L-methionine salvage cycle I (bacteria and plants)) and phytosiderophores (as described in 2'-deoxymugineic acid phytosiderophore biosynthesis). The pathway was discovered in plants by Baur and Yang while studying ethylene biosynthesis in apple fruit tissue. They noticed that although initial methionine quantities were only sufficient for the production of ethylene for a few hours, ethylene was being produced for months. Since no volatile sulfur was detected, they had concluded that the methionine pool had to be replenished during ethylene production. Indeed, the pathway plays an important role in plants by preventing the depletion of methionine pools during times of ethylene production. When 1-aminocyclopropane-1-carboxylate is siphoned off to produce ethylene, the methylthio group of S-methyl-5'-thioadenosine (MTA) is recycled to methionine via this pathway. Unlike in higher eukaryotes, where the recycling of MTA to methionine starts with phosphorolytic cleavage by EC 2.4.2.28, S-methyl-5′-thioadenosine phosphorylase to yield S-methyl-5-thio-α-D-ribose 1-phosphate, in most bacteria and plants this conversion is achieved by the action of two enzymes - EC 3.2.2.16, methylthioadenosine nucleosidase and EC 2.7.1.100, S-methyl-5-thioribose kinase, via the intermediate S-methyl-5-thio-D-ribose [PMID 8694776, 10574451] (see S-methyl-5'-thioadenosine degradation I). Once S-methyl-5-thio-α-D-ribose 1-phosphate is formed, it is recycled back to L-methionine in 6 steps, comprising an isomerase, a dehydratase, an enolase, a phosphatase, an oxygenase, and a transaminase. The last enzyme, a glutamine-dependent transaminase, produces the byproduct 2-oxoglutaramate, which is believed to be toxic. Thus an additional enzyme, an ω-amidase that converts the latter to 2-oxoglutarate, is also considered a part of the pathway [PMID 24837359]. A note about EC 1.13.11.54, acireductone dioxygenase [iron(II)-requiring] The reaction catalyzed by EC 1.13.11.54, acireductone dioxygenase [iron(II)-requiring], can occur non-enzymatically in the presence of air. It is yet unknown whether the non-enzymatic reaction occurs in vivo [PMID 7852397]. If the enzyme that usually catalyzes this reaction binds a Ni2+ instead of Fe2+, it catalyzes a different reaction (EC 1.13.11.53, acireductone dioxygenase (Ni2+-requiring)), forming a shunt of the methionine salvage pathway (see 3-methylthiopropanoate biosynthesis) [PMID 7852397, 9880484, 11371200]. While the purpose of this shunt is yet unknown, it has been suggested that it may provide a mechanism for regulating L-methionine levels in vivo [PMID 11371200].

Steps:
[S-adenosyl-L-methionine biosynthesis]
1. ATP + L-methionine + H2O => S-adenosyl-L-methionine + phosphate + diphosphate (EC 2.5.1.6; S-ADENMETSYN-RXN)
   enzyme: methionine adenosyltransferase, encoded by Zm00001eb130870, Zm00001eb259270, Zm00001eb332180, Zm00001eb340450, Zm00001eb354640, Zm00001eb417370
2. S-adenosyl-L-methionine => H+ + S-methyl-5'-thioadenosine + 1-aminocyclopropane-1-carboxylate (EC 4.4.1.14; 4.4.1.14-RXN)
   enzyme: 1-aminocyclopropane-1-carboxylate synthase, encoded by Zm00001eb055950, Zm00001eb073290, Zm00001eb121190, Zm00001eb378300, Zm00001eb378320, Zm00001eb428490
[S-methyl-5'-thioadenosine degradation I]
3. S-methyl-5'-thioadenosine + H2O => 5-(methylsulfanyl)-D-ribose + adenine (EC 3.2.2.9, 3.2.2.16; METHYLTHIOADENOSINE-NUCLEOSIDASE-RXN)
   enzyme: adenosylhomocysteine nucleosidase, encoded by Zm00001eb036610, Zm00001eb119280, Zm00001eb175180, Zm00001eb379090
4. ATP + 5-(methylsulfanyl)-D-ribose => H+ + ADP + S-methyl-5-thio-α-D-ribose 1-phosphate (EC 2.7.1.100; 5-METHYLTHIORIBOSE-KINASE-RXN)
   enzyme: S-methyl-5-thioribose kinase, encoded by Zm00001eb433310
[S-methyl-5-thio-α-D-ribose 1-phosphate degradation I]
5. S-methyl-5-thio-α-D-ribose 1-phosphate => 5-(methylsulfanyl)-ribulose 1-phosphate (EC 5.3.1.23; 5.3.1.23-RXN)
   enzyme: S-methyl-5-thioribose-1-phosphate isomerase, encoded by Zm00001eb168430
6. 5-(methylsulfanyl)-ribulose 1-phosphate => 5-(methylsulfanyl)-2,3-dioxopentyl 1-phosphate + H2O (EC 4.2.1.109; R145-RXN)
   enzyme: methylthioribulose 1-phosphate dehydratase, encoded by Zm00001eb127150, Zm00001eb169620
7. 5-(methylsulfanyl)-2,3-dioxopentyl 1-phosphate => H+ + 2-hydroxy-5-(methylsulfanyl)-3-oxopent-1-enyl 1-phosphate (EC 5.3.2.5; R82-RXN)
   no enzyme is linked to this step in the database
8. 2-hydroxy-5-(methylsulfanyl)-3-oxopent-1-enyl 1-phosphate + H2O => 1,2-dihydroxy-5-(methylsulfanyl)pent-1-en-3-one + phosphate (EC 3.1.3.87; R83-RXN)
   no enzyme is linked to this step in the database
9. 1,2-dihydroxy-5-(methylsulfanyl)pent-1-en-3-one + dioxygen => H+ + 4-(methylsulfanyl)-2-oxobutanoate + formate (EC 1.13.11.54; R147-RXN)
   enzyme: acireductone dioxygenase (Fe(2+)-requiring), encoded by Zm00001eb004660, Zm00001eb047770, Zm00001eb132600, Zm00001eb133410, Zm00001eb187180, Zm00001eb218580, Zm00001eb235160, Zm00001eb302510, Zm00001eb420260
10. 2-oxoglutaramate + L-methionine <=> L-glutamine + 4-(methylsulfanyl)-2-oxobutanoate (EC 2.6.1; RXN-15650)
   no enzyme is linked to this step in the database
11. 2-oxoglutaramate + H2O => 2-oxoglutarate + ammonium (EC 3.5.1.3, 3.5.1.111; RXN-13072)
   enzyme: omega-amidase, encoded by Zm00001eb005710, Zm00001eb402000

Genes (31): Zm00001eb130870, Zm00001eb259270, Zm00001eb332180, Zm00001eb340450, Zm00001eb354640, Zm00001eb417370, Zm00001eb055950, Zm00001eb073290, Zm00001eb121190, Zm00001eb378300, Zm00001eb378320, Zm00001eb428490, Zm00001eb036610, Zm00001eb119280, Zm00001eb175180, Zm00001eb379090, Zm00001eb433310, IDI2, Zm00001eb127150, Zm00001eb169620, Zm00001eb004660, Zm00001eb047770, Zm00001eb132600, Zm00001eb133410, Zm00001eb187180, Zm00001eb218580, Zm00001eb235160, Zm00001eb302510, Zm00001eb420260, Zm00001eb005710, Zm00001eb402000
